Purine nucleoside salvage in Sulfuriferula plumbiphila

Class: Purine metabolism. Proteins placed by automatic annotation (unreviewed entries).

Member: purine-nucleoside phosphorylase (EC 2.4.2.1). Genes: TPL01_09150 (A0A512L5L8)
  a purine D-ribonucleoside + phosphate = a purine nucleobase + alpha-D-ribose 1-phosphate [RHEA:19805]
